MapMan bin: Vesicle trafficking > exocytic trafficking > secretory vesicle trafficking > ECHIDNA-YIP trafficking complex > component YIP5
Species: Oropetium thomaeum
Database: MapMan bin assignment (PLAZA 5.0)
Identifier: 22.5.3.2.3
Parent bin: Vesicle trafficking > exocytic trafficking > secretory vesicle trafficking > ECHIDNA-YIP trafficking complex

Genes assigned to this bin (1):
- Ot_Chr3_g19446
